One subsystem of Gut microbiome atlas model msp_1958, a genome-scale metabolic model of unclassified Sutterellaceae (metagenomic species pangenome msp_1958): 11 reactions.
The model file names no subsystems; reactions are grouped by the subsystem or pathway that their identifiers have in BiGG, VMH, KEGG or MetaCyc, so a group may be only a fragment of its pathway.

- ATP + PRPP -> PPi + Phosphoribosyl-ATP in the cytosol. 1-(5-Phospho-D-ribosyl)-ATP:pyrophosphate phosphoribosyl-transferase (EC 2.4.2.17), no gene assigned.
- H2O + Phosphoribosyl-ATP -> PPi + Phosphoribosyl-AMP in the cytosol. Phosphoribosyl-ATP pyrophosphohydrolase (EC 3.6.1.31), no gene assigned.
- H2O + Phosphoribosyl-AMP <-> phosphoribosylformiminoaicar-phosphate in the cytosol. 1-(5-phospho-D-ribosyl)-AMP 1,6-hydrolase (EC 3.5.4.19), no gene assigned.
- phosphoribosylformiminoaicar-phosphate <-> phosphoribulosylformimino-AICAR-phosphate in the cytosol. N-(5'-Phospho-D-ribosylformimino)-5-amino-1- (EC 5.3.1.16), no gene assigned.
- L-Glutamine + phosphoribulosylformimino-AICAR-phosphate -> L-Glutamate + H+ + D-erythro-imidazol-glycerol-phosphate + AICAR in the cytosol. Imidazole-glycerol-3-phosphate synthase (EC 2.4.2.-, 4.1.3.-, 4.3.2.10), no gene assigned.
- 2-Oxoglutarate + L-histidinol-phosphate <-> L-Glutamate + imidazole acetol-phosphate in the cytosol. 5-Amino-2-oxopentanoate:2-oxoglutarate aminotransferase (EC 2.6.1.9), no gene assigned.
- D-erythro-imidazol-glycerol-phosphate -> H2O + imidazole acetol-phosphate in the cytosol. D-erythro-1-(Imidazol-4-yl)glycerol 3-phosphate hydro-lyase (EC 4.2.1.19), no gene assigned.
- H2O + Carnosine <-> beta-Alanine + L-Histidine in the cytosol. Nalpha-(beta-alanyl)-L-histidine hydrolase (EC 3.4.13.3, 3.4.13.20), no gene assigned.
- H2O + 4-Imidazolone-5-propanoate -> N-Formimino-L-glutamate in the cytosol. 4-imidazolone-5-propanoate amidohydrolase (EC 3.5.2.7), no gene assigned.
- H2O + L-histidinol-phosphate -> Phosphate + H+ + L-Histidinol in the cytosol. L-Histidinol-phosphate phosphohydrolase (EC 3.1.3.15), no gene assigned.
- H2O + NAD + Imidazole acetaldehyde -> NADH + 2 H+ + 4-Imidazoleacetate in the cytosol. Imidazole acetaldehyde:NAD+ oxidoreductase (EC 1.2.1.3), no gene assigned.

Subsystem: Histidine metabolism